Organism: Carica papaya
Source: MapMan bin assignment (PLAZA 5.0)

Component (1):
Cpa.g.sc84.9

Component (1):
Cpa.g.sc83.87

MapMan bin: RNA processing > RNA 5'-end capping > CBP80-CBP20 mRNA Cap-Binding complex (CBC)
Identifier: 16.1.3
Parent bin: RNA processing > RNA 5'-end capping
Child terms with annotated genes: RNA processing > RNA 5'-end capping > CBP80-CBP20 mRNA Cap-Binding complex (CBC) > component CBP80 (1); RNA processing > RNA 5'-end capping > CBP80-CBP20 mRNA Cap-Binding complex (CBC) > component CBP20 (1)
